A KEGG organism pathway
Organism: Pedobacter endophyticus (Prokaryotes > Bacteria > Bacteroidota > Pedobacter)
Derived from the reference map by orthology, which does not show that the pathway is active here.

## Reaction sequence 1
Step 1: Acetyl-CoA + Oxaloacetate <=> Citrate. Citrate + CoA <=> Acetyl-CoA + H2O + Oxaloacetate (R00351, EC 2.3.3.1). Catalysed by citrate synthase: IZT61_03220.
Step 2: Citrate <=> Isocitrate. Citrate <=> cis-Aconitate + H2O (R01325, EC 4.2.1.3). Catalysed by aconitate hydratase A / 2-methylisocitrate dehydratase: IZT61_18655. Then: Isocitrate <=> cis-Aconitate + H2O (R01900, EC 4.2.1.3). Catalysed by aconitate hydratase A / 2-methylisocitrate dehydratase: IZT61_18655. Alternatively: Citrate <=> Isocitrate (R01324, EC 4.2.1.3). Catalysed by aconitate hydratase A / 2-methylisocitrate dehydratase: IZT61_18655.
Step 3: Isocitrate => 2-Oxoglutarate. Isocitrate + NADP+ <=> Oxalosuccinate + NADPH + H+ (R01899, EC 1.1.1.42). Catalysed by isocitrate dehydrogenase: IZT61_18920. Then: Oxalosuccinate <=> 2-Oxoglutarate + CO2 (R00268, EC 1.1.1.42). Catalysed by isocitrate dehydrogenase: IZT61_18920. Alternatively: Isocitrate + NADP+ <=> 2-Oxoglutarate + CO2 + NADPH + H+ (R00267, EC 1.1.1.42). Catalysed by isocitrate dehydrogenase: IZT61_18920.
Step 4: 2-Oxoglutarate + Enzyme N6-(lipoyl)lysine => [Dihydrolipoyllysine-residue succinyltransferase] S-succinyldihydrolipoyllysine. 2-Oxoglutarate + Thiamin diphosphate <=> 3-Carboxy-1-hydroxypropyl-ThPP + CO2 (R00621, EC 1.2.4.2). Catalysed by 2-oxoglutarate dehydrogenase E1 component: IZT61_15985. Then: 3-Carboxy-1-hydroxypropyl-ThPP + Enzyme N6-(lipoyl)lysine <=> [Dihydrolipoyllysine-residue succinyltransferase] S-succinyldihydrolipoyllysine + Thiamin diphosphate (R03316, EC 1.2.4.2). Catalysed by 2-oxoglutarate dehydrogenase E1 component: IZT61_15985. Alternatively: 2-Oxoglutarate + Enzyme N6-(lipoyl)lysine <=> [Dihydrolipoyllysine-residue succinyltransferase] S-succinyldihydrolipoyllysine + CO2 (R01700, EC 1.2.4.2). Catalysed by 2-oxoglutarate dehydrogenase E1 component: IZT61_15985.
Step 5: [Dihydrolipoyllysine-residue succinyltransferase] S-succinyldihydrolipoyllysine <=> Succinyl-CoA + Enzyme N6-(dihydrolipoyl)lysine. Succinyl-CoA + Enzyme N6-(dihydrolipoyl)lysine <=> CoA + [Dihydrolipoyllysine-residue succinyltransferase] S-succinyldihydrolipoyllysine (R02570, EC 2.3.1.61). Catalysed by 2-oxoglutarate dehydrogenase E2 component (dihydrolipoamide succinyltransferase): odhB (IZT61_15990), IZT61_00955.
Step 6: Enzyme N6-(dihydrolipoyl)lysine <=> Enzyme N6-(lipoyl)lysine. Enzyme N6-(dihydrolipoyl)lysine + NAD+ <=> Enzyme N6-(lipoyl)lysine + NADH + H+ (R07618, EC 1.8.1.4). Catalysed by dihydrolipoyl dehydrogenase: lpdA (IZT61_05005), lpdA (IZT61_10155).
Step 7: Succinyl-CoA <=> Succinate. ATP + Succinate + CoA <=> ADP + Orthophosphate + Succinyl-CoA (R00405, EC 6.2.1.5). Catalysed by succinyl-CoA synthetase alpha subunit: sucD (IZT61_07715); succinyl-CoA synthetase beta subunit: sucC (IZT61_20570).
Step 8: Succinate <=> Fumarate. Quinone + Succinate <=> Hydroquinone + Fumarate (R02164, EC 1.3.5.1). Catalysed by succinate dehydrogenase flavoprotein subunit: IZT61_11660; succinate dehydrogenase iron-sulfur subunit: IZT61_11655; succinate dehydrogenase cytochrome b subunit: IZT61_11665.
Step 9: Fumarate <=> (S)-Malate. (S)-Malate <=> Fumarate + H2O (R01082, EC 4.2.1.2). Catalysed by fumarate hydratase, class II: fumC (IZT61_14635).
Step 10: (S)-Malate => Oxaloacetate. (S)-Malate + NAD+ <=> Oxaloacetate + NADH + H+ (R00342, EC 1.1.1.37). Catalysed by malate dehydrogenase: mdh (IZT61_07165). Alternatively: (S)-Malate + Quinone <=> Oxaloacetate + Hydroquinone (R00361, EC 1.1.5.4). Catalysed by malate dehydrogenase (quinone): IZT61_09605.

## Reaction sequence 2
Step 1: Pyruvate + Thiamin diphosphate => 2-(alpha-Hydroxyethyl)thiamine diphosphate. Pyruvate + Thiamin diphosphate <=> 2-(alpha-Hydroxyethyl)thiamine diphosphate + CO2 (R00014, EC 1.2.4.1). Catalysed by pyruvate dehydrogenase E1 component subunit alpha: pdhA (IZT61_11080); pyruvate dehydrogenase E1 component subunit beta: IZT61_15205.
Step 2: 2-(alpha-Hydroxyethyl)thiamine diphosphate + Enzyme N6-(lipoyl)lysine <=> [Dihydrolipoyllysine-residue acetyltransferase] S-acetyldihydrolipoyllysine + Thiamin diphosphate (R03270, EC 1.2.4.1). Catalysed by pyruvate dehydrogenase E1 component subunit alpha: pdhA; pyruvate dehydrogenase E1 component subunit beta: IZT61_15205.
Step 3: [Dihydrolipoyllysine-residue acetyltransferase] S-acetyldihydrolipoyllysine <=> Acetyl-CoA + Enzyme N6-(dihydrolipoyl)lysine. Acetyl-CoA + Enzyme N6-(dihydrolipoyl)lysine <=> CoA + [Dihydrolipoyllysine-residue acetyltransferase] S-acetyldihydrolipoyllysine (R02569, EC 2.3.1.12). Catalysed by pyruvate dehydrogenase E2 component (dihydrolipoyllysine-residue acetyltransferase): IZT61_11085.
- Alternative to steps 1-3: Pyruvate => Acetyl-CoA. Pyruvate + CoA + NAD+ <=> Acetyl-CoA + CO2 + NADH + H+ (R00209, EC 1.2.1.104). Catalysed by pyruvate dehydrogenase E1 component subunit alpha: pdhA; pyruvate dehydrogenase E1 component subunit beta: IZT61_15205; dihydrolipoyl dehydrogenase: lpdA; pyruvate dehydrogenase E2 component (dihydrolipoyllysine-residue acetyltransferase): IZT61_11085.
Step 4: Enzyme N6-(dihydrolipoyl)lysine <=> Enzyme N6-(lipoyl)lysine. Reaction R07618 (lpdA), as in step 6 of reaction sequence 1.

## Further reactions
- Oxaloacetate => Phosphoenolpyruvate. ATP + Oxaloacetate <=> ADP + Phosphoenolpyruvate + CO2 (R00341, EC 4.1.1.49). Catalysed by phosphoenolpyruvate carboxykinase (ATP): pckA (IZT61_13860).

Name of this pathway: Citrate cycle (TCA cycle) - Pedobacter endophyticus
KEGG pathway pex00020
Class: Metabolism > Carbohydrate metabolism

The citrate cycle (TCA cycle, Krebs cycle) is an important aerobic pathway for the final steps of the oxidation of carbohydrates and fatty acids. The cycle starts with acetyl-CoA, the activated form of acetate, derived from glycolysis and pyruvate oxidation for carbohydrates and from beta oxidation of fatty acids. The two-carbon acetyl group in acetyl-CoA is transferred to the four-carbon compound of oxaloacetate to form the six-carbon compound of citrate. In a series of reactions two carbons in citrate are oxidized to CO2 and the reaction pathway supplies NADH for use in the oxidative phosphorylation and other metabolic processes. The pathway also supplies important precursor metabolites including 2-oxoglutarate. At the end of the cycle the remaining four-carbon part is transformed back to oxaloacetate. According to the genome sequence data, many organisms seem to lack genes for the full cycle, but contain genes for specific segments.

## Modules complete in this genome
- Citrate cycle, first carbon oxidation, oxaloacetate => 2-oxoglutarate (M00010)
- Citrate cycle, second carbon oxidation, 2-oxoglutarate => oxaloacetate (M00011)
- Gluconeogenesis, oxaloacetate => fructose-6P (M00003)
- Citrate cycle (TCA cycle, Krebs cycle) (M00009)
- Pyruvate oxidation, pyruvate => acetyl-CoA (M00307)
